Chromatin organisation > epigenetic state regulation > RNA-independent DNA methylation
Solanum tuberosum, MapMan bin assignment (Mercator4 v7, UniTato)

Identifier: 11.5.2
Parent bin: Chromatin organisation > epigenetic state regulation
Child terms with annotated genes: Chromatin organisation > epigenetic state regulation > RNA-independent DNA methylation > chromatin remodeling factor *(DDM1) (2); Chromatin organisation > epigenetic state regulation > RNA-independent DNA methylation > DNA methyltransferase *(MET) (2); Chromatin organisation > epigenetic state regulation > RNA-independent DNA methylation > regulatory E3 ubiquitin ligase *(ORTH/VIM) (1); Chromatin organisation > epigenetic state regulation > RNA-independent DNA methylation > DNA chromomethylase *(CMT1/2/3) (3); Chromatin organisation > epigenetic state regulation > RNA-independent DNA methylation > ASI1-AIPP1-EDM2 chromatin silencing regulator complex (7); Chromatin organisation > epigenetic state regulation > RNA-independent DNA methylation > BRAT1-BRP1 anti-silencing regulator complex (2); Chromatin organisation > epigenetic state regulation > RNA-independent DNA methylation > BAH-PHD-CPL chromatin silencing regulator complex (4)

Chromatin organisation > epigenetic state regulation > RNA-independent DNA methylation > chromatin remodeling factor *(DDM1) (2):
Soltu.DM.02G006600, Soltu.DM.02G025280

Chromatin organisation > epigenetic state regulation > RNA-independent DNA methylation > DNA methyltransferase *(MET) (2):
Soltu.DM.11G013230 Soltu.DM.04G014710

Chromatin organisation > epigenetic state regulation > RNA-independent DNA methylation > regulatory E3 ubiquitin ligase *(ORTH/VIM) (1):
- Soltu.DM.05G012820

Chromatin organisation > epigenetic state regulation > RNA-independent DNA methylation > DNA chromomethylase *(CMT1/2/3) (3):
Soltu.DM.01G001630, Soltu.DM.08G003560, Soltu.DM.12G000130

Chromatin organisation > epigenetic state regulation > RNA-independent DNA methylation > ASI1-AIPP1-EDM2 chromatin silencing regulator complex (7):
- Soltu.DM.10G001210
- Soltu.DM.11G000060
- Soltu.DM.04G012290
- Soltu.DM.04G012310
- Soltu.DM.10G015560
- Soltu.DM.02G012840
- Soltu.DM.10G027820

Chromatin organisation > epigenetic state regulation > RNA-independent DNA methylation > BRAT1-BRP1 anti-silencing regulator complex (2):
Soltu.DM.07G023960, Soltu.DM.04G030780

Chromatin organisation > epigenetic state regulation > RNA-independent DNA methylation > BAH-PHD-CPL chromatin silencing regulator complex (4):
- Soltu.DM.08G027800
- Soltu.DM.03G020460
- Soltu.DM.09G000450
- Soltu.DM.02G017950
